One subsystem of AGORA2 Actinomyces europaeus UMB0652 ERR1203664 17957 1 76 1, a genome-scale metabolic model of Actinomyces europaeus UMB0652 ERR1203664 17957 1 76 1, version 2.01: 14 reactions and 19 genes.

1. Deoxyribokinase, EC 2.7.1.15
   ATP + 2-deoxy-D-ribose → 2-deoxy-D-ribose 5-phosphate(2-) + ADP + H+  (cytosol)
   Genes: CJ185_RS05520
   Rhea 30874; KEGG R02750; MetaNetX MNXR97781

2. 2-Deoxy-D-ribose-5-phosphate acetaldehyde-lyase, EC 4.1.2.4
   2-deoxy-D-ribose 5-phosphate(2-) ⇌ Acetaldehyde + Glyceraldehyde 3-phosphate  (cytosol)
   Genes: CJ185_RS07625 or CJ185_RS02675
   MetaNetX MNXR50871

3. Transaldolase, EC 2.2.1.2
   Glyceraldehyde 3-phosphate + Sedoheptulose 7-phosphate ⇌ D-Erythrose 4-phosphate + D-Fructose 6-phosphate  (cytosol)
   Genes: CJ185_RS04395
   KEGG R01827; MetaNetX MNXR104715

4. Sedoheptulose 1,7-bisphosphate D-glyceraldehyde-3-phosphate-lyase, EC 4.1.2.13
   Sedoheptulose 1,7-bisphosphate ⇌ Dihydroxyacetone phosphate + D-Erythrose 4-phosphate  (cytosol)
   Genes: CJ185_RS04575 or CJ185_RS07635
   MetaNetX MNXR2186

5. Transketolase, EC 2.2.1.1
   D-Erythrose 4-phosphate + D-xylulose 5-phosphate(2-) ⇌ D-Fructose 6-phosphate + Glyceraldehyde 3-phosphate  (cytosol)
   Genes: CJ185_RS00950
   KEGG R01830; MetaNetX MNXR104869

6. Transketolase, EC 2.2.1.1
   alpha-D-Ribose 5-phosphate + D-xylulose 5-phosphate(2-) ⇌ Glyceraldehyde 3-phosphate + Sedoheptulose 7-phosphate  (cytosol)
   Genes: CJ185_RS00950
   MetaNetX MNXR104868

7. 6-Phosphogluconolactonase, EC 3.1.1.31
   6-phospho-D-glucono-1,5-lactone + H2O → 6-Phospho-D-gluconate + H+  (cytosol)
   Genes: CJ185_RS00945
   Rhea 12559; KEGG R02035; MetaNetX MNXR102539

8. Ribokinase, EC 2.7.1.15
   ATP + D-ribose → ADP + H+ + alpha-D-Ribose 5-phosphate  (cytosol)
   Genes: CJ185_RS05520
   MetaNetX MNXR103431

9. Phosphoribosylpyrophosphate Synthetase, EC 2.7.6.1
   ATP + alpha-D-Ribose 5-phosphate ⇌ AMP + H+ + 5-Phospho-alpha-D-ribose 1-diphosphate  (cytosol)
   Genes: CJ185_RS02630
   MetaNetX MNXR103215

10. Ribose-5-Phosphate Isomerase, EC 5.3.1.6
   alpha-D-Ribose 5-phosphate ⇌ D-ribulose 5-phosphate(2-)  (cytosol)
   Genes: CJ185_RS03400 or CJ185_RS01820
   MetaNetX MNXR104084

11. Ribulose 5-Phosphate 3-Epimerase, EC 5.1.3.1
   D-ribulose 5-phosphate(2-) ⇌ D-xylulose 5-phosphate(2-)  (cytosol)
   Genes: CJ185_RS01115
   KEGG R01529; MetaNetX MNXR104083

12. D-Ribulokinase, EC 2.7.1.47
   ATP + D-ribulose → ADP + H+ + D-ribulose 5-phosphate(2-)  (cytosol)
   Genes: CJ185_RS01835 or CJ185_RS01845

13. L-ribulokinase (L-ribulose), EC 2.7.1.16
   ATP + L-Ribulose → ADP + H+ + L-Ribulose 5-phosphate  (cytosol)
   Genes: CJ185_RS01845 or CJ185_RS01835
   MetaNetX MNXR5448

14. Xylulokinase, EC 2.7.1.17
   ATP + D-xylulose → ADP + H+ + D-xylulose 5-phosphate(2-)  (cytosol)
   Genes: CJ185_RS02965 or CJ185_RS07630 or CJ185_RS07045 or CJ185_RS02955 or CJ185_RS06320
   KEGG R01639; MetaNetX MNXR105255

Subsystem: Pentose phosphate pathway